One subsystem of EMBL GEMs Geothrix fermentans DSM 14018, a genome-scale metabolic model of Geothrix fermentans DSM 14018: 3 reactions and 2 genes.
The model file names no subsystems; reactions are grouped by the subsystem or pathway that their identifiers have in BiGG, VMH, KEGG or MetaCyc, so a group may be only a fragment of its pathway.

- Acetyl-CoA + 23 H+ + 8 Malonyl-CoA + 16 NADPH → 8 CO2 + 9 CoA + 7 H2O + 16 NADP+ + Octadecanoate (n-C18:0) in the cytosol. B-ketoacyl synthetase (octadecanoate) (EC 2.3.1.41), encoded by WP_026852130.1 and WP_026852561.1.
- Acetyl-CoA + 22 H+ + 8 Malonyl-CoA + 15 NADPH → 8 CO2 + 9 CoA + 7 H2O + 15 NADP+ + Octadecenoate (n-C18:1) in the cytosol. B-ketoacyl synthetase (n-C18:1), encoded by WP_026852130.1 and WP_026852561.1.
- Acetyl-CoA + 19 H+ + 7 Malonyl-CoA + 13 NADPH → 7 CO2 + 8 CoA + 6 H2O + Hexadecenoate (n-C16:1) + 13 NADP+ in the cytosol. B-ketoacyl synthetase (n-C16:1), encoded by WP_026852130.1 and WP_026852561.1.

Subsystem: Fatty acid synthesis